Organism: Chenopodium quinoa
Source: MapMan bin assignment (PLAZA 5.0)

Genes assigned to this bin (2):
- AUR62035665
- LOC110707045 (25S rRNA (cytosine-C(5))-methyltransferase nop2-like)

MapMan bin: Protein biosynthesis > ribosome biogenesis > large ribosomal subunit (LSU) > LSU processome > 60S ribosomal subunit cytoplasmic maturation > maturation factor (OLI2)
Identifier: 17.1.2.2.3.6
Parent bin: Protein biosynthesis > ribosome biogenesis > large ribosomal subunit (LSU) > LSU processome > 60S ribosomal subunit cytoplasmic maturation
